Protein homeostasis > proteolysis > serine-type peptidase activities > S1-class protease (Deg)
Vanilla planifolia, MapMan bin assignment (PLAZA 5.0)

Identifier: 19.4.2.3
Parent bin: Protein homeostasis > proteolysis > serine-type peptidase activities

Genes assigned to this bin (11):
- HPP92_001293
- HPP92_004549
- HPP92_013058
- HPP92_015669
- HPP92_015999
- HPP92_016057
- HPP92_018296
- HPP92_024321
- HPP92_025315
- HPP92_025316
- HPP92_027889
